A KEGG organism pathway
Organism: Ancylobacter pratisalsi (Prokaryotes > Bacteria > Alphaproteobacteria > Ancylobacter)
The steps and any description are KEGG's general ones. This genome's genes are matched to them by orthology.

Reaction sequence 1 (genes listed for only part of it)
1. D-Glyceraldehyde 3-phosphate + Pyruvate <=> 1-Deoxy-D-xylulose 5-phosphate. Pyruvate + D-Glyceraldehyde 3-phosphate <=> 1-Deoxy-D-xylulose 5-phosphate + CO2 (R05636, EC 2.2.1.7). Catalysed by 1-deoxy-D-xylulose-5-phosphate synthase: dxs (G3A50_12260).
2. 1-Deoxy-D-xylulose 5-phosphate => 2-C-Methyl-D-erythritol 4-phosphate. Reaction R05688. No gene is listed for this step.
3. 2-C-Methyl-D-erythritol 4-phosphate => 4-(Cytidine 5'-diphospho)-2-C-methyl-D-erythritol. 2-C-Methyl-D-erythritol 4-phosphate + CTP <=> 4-(Cytidine 5'-diphospho)-2-C-methyl-D-erythritol + Diphosphate (R05633, EC 2.7.7.60). Catalysed by 2-C-methyl-D-erythritol 4-phosphate cytidylyltransferase / 2-C-methyl-D-erythritol 2,4-cyclodiphosphate synthase: G3A50_19890.
4. 4-(Cytidine 5'-diphospho)-2-C-methyl-D-erythritol => 2-Phospho-4-(cytidine 5'-diphospho)-2-C-methyl-D-erythritol. 4-(Cytidine 5'-diphospho)-2-C-methyl-D-erythritol + ATP <=> 2-Phospho-4-(cytidine 5'-diphospho)-2-C-methyl-D-erythritol + ADP (R05634, EC 2.7.1.148). Catalysed by 4-diphosphocytidyl-2-C-methyl-D-erythritol kinase: G3A50_09585.
5. 2-Phospho-4-(cytidine 5'-diphospho)-2-C-methyl-D-erythritol => 2-C-Methyl-D-erythritol 2,4-cyclodiphosphate. 2-Phospho-4-(cytidine 5'-diphospho)-2-C-methyl-D-erythritol <=> 2-C-Methyl-D-erythritol 2,4-cyclodiphosphate + CMP (R05637, EC 4.6.1.12). Catalysed by 2-C-methyl-D-erythritol 4-phosphate cytidylyltransferase / 2-C-methyl-D-erythritol 2,4-cyclodiphosphate synthase: G3A50_19890.
6. 2-C-Methyl-D-erythritol 2,4-cyclodiphosphate => 1-Hydroxy-2-methyl-2-butenyl 4-diphosphate. 2-C-Methyl-D-erythritol 2,4-cyclodiphosphate + 2 Reduced ferredoxin <=> 1-Hydroxy-2-methyl-2-butenyl 4-diphosphate + H2O + 2 Oxidized ferredoxin (R08689, EC 1.17.7.1). Catalysed by (E)-4-hydroxy-3-methylbut-2-enyl-diphosphate synthase: ispG (G3A50_05805). Alternatively: 1-Hydroxy-2-methyl-2-butenyl 4-diphosphate + H2O + Oxidized flavodoxin <=> 2-C-Methyl-D-erythritol 2,4-cyclodiphosphate + Reduced flavodoxin (R10859, EC 1.17.7.3). Catalysed by (E)-4-hydroxy-3-methylbut-2-enyl-diphosphate synthase: ispG.
7. 1-Hydroxy-2-methyl-2-butenyl 4-diphosphate => Isopentenyl diphosphate. 1-Hydroxy-2-methyl-2-butenyl 4-diphosphate + 2 Reduced ferredoxin + 2 H+ <=> Isopentenyl diphosphate + 2 Oxidized ferredoxin + H2O (R05884, EC 1.17.7.4). Catalysed by 4-hydroxy-3-methylbut-2-en-1-yl diphosphate reductase: ispH (G3A50_06555).
8. Isopentenyl diphosphate <=> Dimethylallyl diphosphate. Reaction R01123. No gene is listed for this step.

Reaction sequence 2 (genes listed for only part of it)
1. Dimethylallyl diphosphate + Isopentenyl diphosphate => Geranyl diphosphate. Dimethylallyl diphosphate + Isopentenyl diphosphate <=> Diphosphate + Geranyl diphosphate (R01658, EC 2.5.1.1). Catalysed by farnesyl diphosphate synthase: G3A50_05490.
2. Geranyl diphosphate + Isopentenyl diphosphate => trans,trans-Farnesyl diphosphate. Geranyl diphosphate + Isopentenyl diphosphate <=> Diphosphate + trans,trans-Farnesyl diphosphate (R02003, EC 2.5.1.10). Catalysed by farnesyl diphosphate synthase: G3A50_05490.
3. trans,trans-Farnesyl diphosphate + Isopentenyl diphosphate => Geranylgeranyl diphosphate. Reaction R02061. No gene is listed for this step.

Further reactions
* Acetyl-CoA <=> Acetoacetyl-CoA. 2 Acetyl-CoA <=> CoA + Acetoacetyl-CoA (R00238, EC 2.3.1.9). Catalysed by acetyl-CoA C-acetyltransferase: G3A50_05460.
* 1-Hydroxy-2-methyl-2-butenyl 4-diphosphate => Dimethylallyl diphosphate. Dimethylallyl diphosphate + 2 Oxidized ferredoxin + H2O <=> 1-Hydroxy-2-methyl-2-butenyl 4-diphosphate + 2 Reduced ferredoxin + 2 H+ (R08210, EC 1.17.7.4). Catalysed by 4-hydroxy-3-methylbut-2-en-1-yl diphosphate reductase: ispH.
* trans,trans-Farnesyl diphosphate => di-trans,poly-cis-Undecaprenyl diphosphate. trans,trans-Farnesyl diphosphate + 8 Isopentenyl diphosphate <=> di-trans,poly-cis-Undecaprenyl diphosphate + 8 Diphosphate (R06447, EC 2.5.1.31). Catalysed by undecaprenyl diphosphate synthase: G3A50_19665.
* trans,trans-Farnesyl diphosphate => all-trans-Octaprenyl diphosphate. trans,trans-Farnesyl diphosphate + 5 Isopentenyl diphosphate <=> all-trans-Octaprenyl diphosphate + 5 Diphosphate (R09248, EC 2.5.1.90). Catalysed by octaprenyl-diphosphate synthase: G3A50_09575.

Name of this pathway: Terpenoid backbone biosynthesis - Ancylobacter pratisalsi
KEGG pathway apra00900
Class: Metabolism > Metabolism of terpenoids and polyketides

Terpenoids, also known as isoprenoids, are a large class of natural products consisting of isoprene (C5) units. There are two biosynthetic pathways, the mevalonate pathway and the non-mevalonate pathway or the MEP/DOXP pathway, for the terpenoid building blocks: isopentenyl diphosphate (IPP) and dimethylallyl diphosphate (DMAPP). The action of prenyltransferases then generates higher-order building blocks: geranyl diphosphate (GPP), farsenyl diphosphate (FPP), and geranylgeranyl diphosphate (GGPP), which are the precursors of monoterpenoids (C10), sesquiterpenoids (C15), and diterpenoids (C20), respectively. Condensation of these building blocks gives rise to the precursors of sterols (C30) and carotenoids (C40). The MEP/DOXP pathway is absent in higher animals and fungi, but in green plants the MEP/DOXP and mevalonate pathways co-exist in separate cellular compartments. The MEP/DOXP pathway, operating in the plastids, is responsible for the formation of essential oil monoterpenes and linalyl acetate, some sesquiterpenes, diterpenes, and carotenoids and phytol. The mevalonate pathway, operating in the cytosol, gives rise to triterpenes, sterols, and most sesquiterpenes.
